# Valine, leucine and isoleucine degradation - Mycoplasma miroungigenitalium
KEGG pathway mmir00280
Organism: Mycoplasma miroungigenitalium (Prokaryotes > Bacteria > Mycoplasmatota > Mycoplasma)
Genes are placed on KEGG's reference pathway by orthology. The organism may not use every step.
Class: Metabolism > Amino acid metabolism

## Reactions
- Enzyme N6-(dihydrolipoyl)lysine => Enzyme N6-(lipoyl)lysine. Enzyme N6-(dihydrolipoyl)lysine + NAD+ <=> Enzyme N6-(lipoyl)lysine + NADH + H+ (R07618, EC 1.8.1.4). Catalysed by dihydrolipoyl dehydrogenase: lpdA (HLA87_01790).
- (S)-Methylmalonate semialdehyde => Methylmalonate. (S)-Methylmalonate semialdehyde + NAD+ + H2O <=> Methylmalonate + NADH + H+ (R03869, EC 1.2.1.3). Catalysed by aldehyde dehydrogenase (NAD+): HLA87_01410.
